L-histidine degradation into L-glutamate in Cryobacterium roopkundense

Class: Amino-acid degradation. Proteins placed by automatic annotation (unreviewed entries).

Sub-pathway: N-formimidoyl-L-glutamate from L-histidine
Step 2 of 3: urocanate hydratase (EC 4.2.1.49). Genes: hutU (GY21_15705, A0A099J4B3)
  4-imidazolone-5-propanoate = trans-urocanate + H2O [RHEA:13101]
